RNA processing > pre-mRNA splicing > U6-associated LSm accessory ribonucleoprotein complex > component LSm6
Trochodendron aralioides, MapMan bin assignment (PLAZA 5.0)

Identifier: 16.2.3.6
Parent bin: RNA processing > pre-mRNA splicing > U6-associated LSm accessory ribonucleoprotein complex

Genes assigned to this bin (2):
- TAR365G0334
- TAR636G2830
